One subsystem of EMBL GEMs Amycolatopsis halophila YIM 93223, a genome-scale metabolic model of Amycolatopsis halophila YIM 93223: 20 reactions and 20 genes.
The model file names no subsystems; reactions are grouped by the subsystem or pathway that their identifiers have in BiGG, VMH, KEGG or MetaCyc, so a group may be only a fragment of its pathway.

reaction | equation | compartment | EC | gene rule | PMID
3-hydroxyisobutyryl-CoA hydrolase | H2O + (S)-3-Hydroxyisobutyryl-CoA => Coenzyme A + H+ + 3-Hydroxy-2-methylpropanoate | cytosol | 3.1.2.4 | WP_034274856.1 | -
3-hydroxyisobutyrate dehydrogenase | Nicotinamide adenine dinucleotide + 3-Hydroxy-2-methylpropanoate => H+ + Nicotinamide adenine dinucleotide - reduced + (S)-Methylmalonate semialdehyde | cytosol | 1.1.1.35 | - | -
Acetolactate synthase | H+ + 2 Pyruvate => (S)-2-Acetolactate + CO2 | cytosol | 2.2.1.6 | (WP_034270221.1 and WP_034273578.1) or (WP_034273578.1 and WP_034273580.1) | -
Ketol-acid reductoisomerase (2,3-dihydroxy-3-methylbutanoate) | (R)-2,3-Dihydroxy-3-methylbutanoate + Nicotinamide adenine dinucleotide phosphate <=> (S)-2-Acetolactate + H+ + Nicotinamide adenine dinucleotide phosphate - reduced | cytosol | 1.1.1.86 | WP_034273576.1 | -
Acyl CoA dehydrogenase  isobutyryl CoA | O2 + 2 Isobutyryl-CoA => 2 H2O + 2 2-Methylprop-2-enoyl-CoA | cytosol | 1.3.99.2 | WP_034270170.1 or WP_051399429.1 or WP_051400342.1 | -
Dihydroxy-acid dehydratase (2,3-dihydroxy-3-methylbutanoate) | (R)-2,3-Dihydroxy-3-methylbutanoate => 3-Methyl-2-oxobutanoate + H2O | cytosol | 4.2.1.9 | WP_034268306.1 or WP_034270021.1 or WP_034273584.1 | -
2-isopropylmalate synthase | 3-Methyl-2-oxobutanoate + Acetyl-CoA + H2O => 3-Carboxy-3-hydroxy-4-methylpentanoate + Coenzyme A + H+ | cytosol | 2.3.3.13 | WP_034268431.1 or WP_034273566.1 | -
2-isopropylmalate hydratase | 2-Isopropylmaleate + H2O <=> 3-Carboxy-3-hydroxy-4-methylpentanoate | cytosol | 4.2.1.33 | WP_034273532.1 and WP_034273535.1 | -
Valine dehydrogenase | H2O + Nicotinamide adenine dinucleotide + L-Valine <=> 3-Methyl-2-oxobutanoate + H+ + Nicotinamide adenine dinucleotide - reduced + Ammonium | cytosol | 1.4.1.23, 1.4.1.9 | WP_034274058.1 | -
Valine transaminase | 2-Oxoglutarate + L-Valine <=> 3-Methyl-2-oxobutanoate + L-Glutamate | cytosol | 2.6.1.6 | WP_034273077.1 | -
Isoleucine transaminase | 2-Oxoglutarate + L-Isoleucine <=> (S)-3-Methyl-2-oxopentanoate + L-Glutamate | cytosol | 2.6.1.42 | WP_034273077.1 | -
Leucine transaminase | 2-Oxoglutarate + L-Leucine <=> 4-Methyl-2-oxopentanoate + L-Glutamate | cytosol | 2.6.1.67 | WP_034273077.1 | -
L leucine dehydrogenase | H2O + L-Leucine + Nicotinamide adenine dinucleotide <=> 4-Methyl-2-oxopentanoate + H+ + Nicotinamide adenine dinucleotide - reduced + Ammonium | cytosol | 1.4.1.9 | WP_034274058.1 | -
3-isopropylmalate dehydrogenase | 3-Carboxy-2-hydroxy-4-methylpentanoate + Nicotinamide adenine dinucleotide => 3-Carboxy-4-methyl-2-oxopentanoate + H+ + Nicotinamide adenine dinucleotide - reduced | cytosol | 1.1.1.85 | WP_034273569.1 | -
2-Oxo-4-methyl-3-carboxypentanoate decarboxylation | 3-Carboxy-4-methyl-2-oxopentanoate + H+ => 4-Methyl-2-oxopentanoate + CO2 | cytosol | 1.1.1.85 | none (spontaneous) | -
3-isopropylmalate dehydratase | 3-Carboxy-2-hydroxy-4-methylpentanoate <=> 2-Isopropylmaleate + H2O | cytosol | 4.2.1.33 | WP_034273532.1 and WP_034273535.1 | -
L-threonine deaminase | L-Threonine => 2-Oxobutanoate + Ammonium | cytosol | 4.3.1.19 | WP_034269951.1 or WP_084037546.1 | -
2-aceto-2-hydroxybutanoate synthase | 2-Oxobutanoate + H+ + Pyruvate => (S)-2-Aceto-2-hydroxybutanoate + CO2 | cytosol | 2.2.1.6 | - | -
Ketol-acid reductoisomerase (2-Acetolactate) | (S)-2-Aceto-2-hydroxybutanoate + H+ + Nicotinamide adenine dinucleotide phosphate - reduced <=> (R)-2,3-Dihydroxy-3-methylpentanoate + Nicotinamide adenine dinucleotide phosphate | cytosol | 1.1.1.86 | WP_034273576.1 | -
Dihydroxy-acid dehydratase (2,3-dihydroxy-3-methylpentanoate) | (R)-2,3-Dihydroxy-3-methylpentanoate => (S)-3-Methyl-2-oxopentanoate + H2O | cytosol | 4.2.1.9 | WP_034270021.1 or WP_034273584.1 | -

Genes: WP_034274856.1, WP_034270221.1, WP_034273578.1, WP_034273580.1, WP_034270170.1, WP_051399429.1, WP_051400342.1, WP_034268306.1, WP_034270021.1, WP_034273584.1, WP_034273077.1, WP_034273569.1, WP_034273532.1, WP_034273535.1, WP_034268431.1, WP_034273566.1, WP_034273576.1, WP_034274058.1, WP_034269951.1, WP_084037546.1

Subsystem: Valine, leucine, and isoleucine metabolism